Pectin degradation in Algicella marina

Class: Glycan metabolism. Proteins placed by automatic annotation (unreviewed entries).

Sub-pathway: 2-dehydro-3-deoxy-D-gluconate from pectin
Step 4 of 5: 5-dehydro-4-deoxy-D-glucuronate isomerase (EC 5.3.1.17). Genes: kduI (GO499_06060, A0A6P1SZ94)
  5-dehydro-4-deoxy-D-glucuronate = 3-deoxy-D-glycero-2,5-hexodiulosonate [RHEA:23896]
